Glyoxylate cycle in Bacillus infantis NRRL B-14911

Class: Carbohydrate metabolism. Proteins placed by automatic annotation (unreviewed entries).

Sub-pathway: (S)-malate from isocitrate
Step 2 of 2: malate synthase (EC 2.3.3.9). Genes: glcB (N288_15070, U5LAP0)
  glyoxylate + acetyl-CoA + H2O = (S)-malate + CoA + H(+) [RHEA:18181]
